# Pentose phosphate pathway - Bombus huntii (Hunt bumble bee)
KEGG pathway bhun00030
Organism: Bombus huntii (Hunt bumble bee) (Eukaryotes > Animals > Insects > Hymenoptera)
The steps and any description are KEGG's general ones. This genome's genes are matched to them by orthology.
Class: Metabolism > Carbohydrate metabolism

Pentose phosphate pathway (Pentose phosphate cycle) (module M00004, complete in this genome)
1) beta-D-Glucose 6-phosphate => D-Glucono-1,5-lactone 6-phosphate. beta-D-Glucose 6-phosphate + NADP+ <=> D-Glucono-1,5-lactone 6-phosphate + NADPH + H+ (R02736, EC 1.1.1.363, 1.1.1.49). Catalysed by glucose-6-phosphate 1-dehydrogenase: Zw (126868440). Alternatively: beta-D-Glucose 6-phosphate + NAD+ <=> D-Glucono-1,5-lactone 6-phosphate + NADH + H+ (R10907, EC 1.1.1.363). Catalysed by glucose-6-phosphate 1-dehydrogenase: Zw.
2) D-Glucono-1,5-lactone 6-phosphate => 6-Phospho-D-gluconate. D-Glucono-1,5-lactone 6-phosphate + H2O <=> 6-Phospho-D-gluconate (R02035, EC 3.1.1.31). Catalysed by 6-phosphogluconolactonase: Pgls (126864849).
3) 6-Phospho-D-gluconate => D-Ribulose 5-phosphate. 6-Phospho-D-gluconate + NADP+ <=> D-Ribulose 5-phosphate + CO2 + NADPH + H+ (R01528, EC 1.1.1.44). Catalysed by 6-phosphogluconate dehydrogenase: Pgd (126870840). Alternatively: 6-Phospho-D-gluconate + NAD+ <=> D-Ribulose 5-phosphate + CO2 + NADH + H+ (R10221, EC 1.1.1.343). Catalysed by 6-phosphogluconate dehydrogenase: Pgd.
4) D-Ribulose 5-phosphate <=> D-Xylulose 5-phosphate (R01529, EC 5.1.3.1). Catalysed by ribulose-phosphate 3-epimerase: Rpe (126864118).
5) From the product of step 3: D-Ribulose 5-phosphate <=> D-Ribose 5-phosphate. D-Ribose 5-phosphate <=> D-Ribulose 5-phosphate (R01056, EC 5.3.1.6). Catalysed by ribose 5-phosphate isomerase A: Rpi (126870689).
6) D-Ribose 5-phosphate + D-Xylulose 5-phosphate <=> Sedoheptulose 7-phosphate + D-Glyceraldehyde 3-phosphate. Sedoheptulose 7-phosphate + D-Glyceraldehyde 3-phosphate <=> D-Ribose 5-phosphate + D-Xylulose 5-phosphate (R01641, EC 2.2.1.1). Catalysed by transketolase: 126868564.
7) Sedoheptulose 7-phosphate + D-Glyceraldehyde 3-phosphate <=> D-Erythrose 4-phosphate + D-Fructose 6-phosphate (R08575, EC 2.2.1.2). Catalysed by transaldolase: Taldo (126878371).
8) D-Erythrose 4-phosphate + D-Xylulose 5-phosphate <=> D-Fructose 6-phosphate + D-Glyceraldehyde 3-phosphate. D-Fructose 6-phosphate + D-Glyceraldehyde 3-phosphate <=> D-Erythrose 4-phosphate + D-Xylulose 5-phosphate (R01067, EC 2.2.1.1). Catalysed by transketolase: 126868564.
9) D-Fructose 6-phosphate <=> alpha-D-Glucose 6-phosphate. alpha-D-Glucose 6-phosphate <=> D-Fructose 6-phosphate (R13199, EC 5.3.1.9). Catalysed by glucose-6-phosphate isomerase: Pgi (126878355).
10) alpha-D-Glucose 6-phosphate <=> beta-D-Glucose 6-phosphate (R02739, EC 5.3.1.9). Catalysed by glucose-6-phosphate isomerase: Pgi.

Further reactions
  D-Fructose 6-phosphate => D-Fructose 1,6-bisphosphate. ATP + D-Fructose 6-phosphate <=> ADP + D-Fructose 1,6-bisphosphate (R00756, EC 2.7.1.11). Catalysed by 6-phosphofructokinase 1: Pfk (126866716).
  D-Fructose 1,6-bisphosphate <=> D-Glyceraldehyde 3-phosphate. D-Fructose 1,6-bisphosphate <=> Glycerone phosphate + D-Glyceraldehyde 3-phosphate (R01068, EC 4.1.2.13). Catalysed by fructose-bisphosphate aldolase, class I: Ald1 (126878025), 126878029.
  D-Ribose 5-phosphate <=> 5-Phospho-alpha-D-ribose 1-diphosphate. ATP + D-Ribose 5-phosphate <=> AMP + 5-Phospho-alpha-D-ribose 1-diphosphate (R01049, EC 2.7.6.1). Catalysed by ribose-phosphate pyrophosphokinase: Prps (126863675).
  D-Fructose 1,6-bisphosphate => D-Fructose 6-phosphate. D-Fructose 1,6-bisphosphate + H2O <=> D-Fructose 6-phosphate + Orthophosphate (R00762, EC 3.1.3.11). Catalysed by fructose-1,6-bisphosphatase I: fbp (126875091).
  alpha-D-Glucose 6-phosphate <=> beta-D-Fructose 6-phosphate (R02740, EC 5.3.1.9). Catalysed by glucose-6-phosphate isomerase: Pgi.
  D-Glycerate => 2-Phospho-D-glycerate. D-Glycerate + ATP <=> 2-Phospho-D-glycerate + ADP (R08572, EC 2.7.1.165). Catalysed by glycerate 2-kinase: 126865486, 126878345.
  D-Glucose => D-Glucono-1,5-lactone. D-Glucose + Quinone <=> D-Glucono-1,5-lactone + Hydroquinone (R00305, EC 1.1.5.9). Catalysed by glucose 1-dehydrogenase (FAD, quinone): 126863423, 126871717, 126871720, 126878398.
  D-Glucono-1,5-lactone => D-Gluconic acid. D-Glucono-1,5-lactone + H2O <=> D-Gluconic acid (R01519, EC 3.1.1.17). Catalysed by gluconolactonase: 126874193, 126874198.
  D-Ribose <=> D-Ribose 5-phosphate. ATP + D-Ribose <=> ADP + D-Ribose 5-phosphate (R01051, EC 2.7.1.15). Catalysed by ribokinase: 126866341.
  alpha-D-Ribose 1-phosphate <=> D-Ribose 5-phosphate (R01057, EC 5.4.2.2, 5.4.2.7). Catalysed by phosphoglucomutase: Pgm1 (126870056); phosphoglucomutase / phosphopentomutase: Pgm2a (126869258).
  2-Deoxy-D-ribose 1-phosphate <=> 2-Deoxy-D-ribose 5-phosphate (R02749, EC 5.4.2.7). Catalysed by phosphoglucomutase / phosphopentomutase: Pgm2a.
  2-Deoxy-D-ribose 5-phosphate <=> D-Glyceraldehyde 3-phosphate. 2-Deoxy-D-ribose 5-phosphate <=> D-Glyceraldehyde 3-phosphate + Acetaldehyde (R01066, EC 4.1.2.4). Catalysed by deoxyribose-phosphate aldolase: Dera (126866379).
  Deoxyribose <=> 2-Deoxy-D-ribose 5-phosphate. 2-Deoxy-D-ribose 5-phosphate + ADP <=> Deoxyribose + ATP (R02750, EC 2.7.1.15). Catalysed by ribokinase: 126866341.

Modules complete in this genome
  Pentose phosphate pathway (Pentose phosphate cycle) (M00004)
  PRPP biosynthesis, ribose-5P => PRPP (M00005)
  Pentose phosphate pathway, oxidative phase, glucose-6P => ribulose-5P (M00006)
  Pentose phosphate pathway, non-oxidative phase, fructose-6P => ribose-5P (M00007)
